# RNA biosynthesis > organelle machinery > RNA polymerase activities > plastid-encoded RNA polymerase (PEP) complex > essential co-factor components > lysine N-methyltransferase component PAP7/TAC14

Organism: Spirodela polyrhiza
Source: MapMan bin assignment (MapMan store resource 545)

Genes assigned to this bin (2):
- spipo8g0016500
- spipo8g0016600

Identifier: 15.6.1.2.2.7
Parent bin: RNA biosynthesis > organelle machinery > RNA polymerase activities > plastid-encoded RNA polymerase (PEP) complex > essential co-factor components
